Organism: Candidatus Accumulibacter phosphatis. Proteins placed by automatic annotation (unreviewed entries).

Sub-pathway: phosphatidylglycerol from CDP-diacylglycerol
Step 2 of 2: phosphatidylglycerophosphatase (EC 3.1.3.27). Genes: ACCUM_0558 (A0A5S4ETU4), ACCUM_0521 (A0A5S4EU77)
  a 1,2-diacyl-sn-glycero-3-phospho-(1'-sn-glycero-3'-phosphate) + H2O = a 1,2-diacyl-sn-glycero-3-phospho-(1'-sn-glycerol) + phosphate [RHEA:33751]

Pathway: phosphatidylglycerol biosynthesis (phospholipid metabolism) in Candidatus Accumulibacter phosphatis.
